Clusters of the STRING functional association network
Organism: Cricetulus griseus

Myoblast fusion involved in skeletal muscle regeneration, and CD36 family: Cd9, Cd82, Ptgfrn, Cd63, Cd81, Scarb2
Tetraspanin, conserved site: Tspan9, Tspan1, Tspan6, I79_010799, Tspan14
PTK6 Activates STAT3, and MISP/MISP3: I79_008165, Stap2, Misp, Ptk6, I79_024148
Myosin II complex, and Striated Muscle Contraction: I79_000313, I79_000661, I79_000866, I79_001713, Ppp1cb, Mylk4, I79_002310, Myl9, Myh10, Mybpc3, I79_003088, I79_003089, I79_003090, I79_003091, Fbxo22, CgPICR_011296, I79_004267, Lmod1, Tnni1, Tnnt2, Tpm4, I79_005379, Actc1, Cnn1, I79_006256, Myl10, I79_007506, Tpm3, I79_009389, CgPICR_016841, I79_010956, Tnnc2, Myl7, Acta2, Myl6, Myl6b, Myl3, Myo18b, I79_014135, I79_016552, Smtn, Actg2, Syt8, Myh14, CgPICR_000681, Tagln, Ppp1r12c, Smim20, I79_025303, Mylpf
Myosin II complex, and Striated Muscle Contraction: I79_000313, I79_000866, I79_001713, Ppp1cb, Mylk4, I79_002310, Myl9, Myh10, Mybpc3, I79_003088, I79_003089, I79_003090, I79_003091, Fbxo22, CgPICR_011296, I79_004267, Tnni1, Tnnt2, Tpm4, I79_005379, Actc1, I79_006256, Myl10, I79_007506, Tpm3, CgPICR_016841, I79_010956, Tnnc2, Myl7, Myl6, Myl6b, Myl3, Myo18b, I79_014135, I79_016552, Actg2, Syt8, Myh14, CgPICR_000681, Ppp1r12c, Smim20, I79_025303, Mylpf
Myosin II complex, and Striated Muscle Contraction: I79_000313, I79_000866, Ppp1cb, Mylk4, I79_002310, Myl9, Myh10, Mybpc3, I79_003088, I79_003089, I79_003090, I79_003091, CgPICR_011296, I79_004267, Tnni1, Tnnt2, Tpm4, I79_005379, Actc1, Myl10, I79_007506, Tpm3, CgPICR_016841, I79_010956, Tnnc2, Myl7, Myl6, Myl6b, Myl3, Actg2, Syt8, Myh14, CgPICR_000681, Ppp1r12c, Smim20, I79_025303, Mylpf
Striated Muscle Contraction, and Myosin N-terminal SH3-like domain: I79_000313, I79_002310, Mybpc3, I79_003089, I79_003091, CgPICR_011296, I79_004267, Tnni1, Tnnt2, Tpm4, I79_005379, Actc1, Tpm3, CgPICR_016841, Tnnc2, Myl3, Syt8, Smim20, I79_025303, Mylpf
Troponin complex, and Striated Muscle Contraction: Mybpc3, I79_004267, Tnni1, Tnnt2, Tpm4, Actc1, Tpm3, Tnnc2, Myl3, Syt8, Smim20, I79_025303, Mylpf
Troponin complex, and Tropomyosin: Tnni1, Tnnt2, Tpm4, Tpm3, Tnnc2, Syt8, Smim20, Mylpf
Cardiac myofibril, and Actin-myosin filament sliding: Mybpc3, I79_004267, Actc1, Myl3, I79_025303
Mixed, incl. Pre-rRNA-processing protein Esf1, and rRNA 5-end processing: Rbm19, Rbm34, Utp25, Ddx49, Ddx47, I79_008533, Abt1, Ddx10, CgPICR_001370, Ddx56, Ddx24, Esf1, I79_018956, I79_022576
Mixed, incl. Synergin gamma, and rRNA 5-end processing: Utp25, Ddx49, Ddx47, Abt1, I79_018956
Myosin II complex, and Muscle cell fate specification: I79_000866, Ppp1cb, Mylk4, Myl9, Myh10, Myl10, I79_010956, Myl7, Myl6, Myl6b, Actg2, Myh14, CgPICR_000681, Ppp1r12c
Mixed, incl. Muscle filament sliding, and Muscle cell fate specification: I79_000866, Ppp1cb, Mylk4, Myl10, Myl7, Myl6, Ppp1r12c
Myosin II filament, and DJBP, EF-hand domain: Myl9, Myh10, Myl6b, Myh14, CgPICR_000681
Calponin family repeat, and Glomerular mesangial cell development: Lmod1, Cnn1, Acta2, Smtn, Tagln
Mixed, incl. Cardiac myofibril assembly, and EF-hand, Ca insensitive: Lmod3, Trim54, Actn1, Tmod4, I79_004731, I79_004732, I79_005408, Tcap, I79_005834, Ttn, I79_007398, Lmod2, Csrp3, I79_010128, I79_010129, I79_010752, Actn4, Zyx, Actn2, Pdlim1, I79_017170, Trim63, Actn3, I79_018941, I79_020016, Neb, I79_023890, I79_025021, I79_025192, Nrap, I79_025533
Mixed, incl. EF-hand, Ca insensitive, and The Nebulin repeat is present also in Las1. Tandem arrays of these repeats are known to bind actin.: Lmod3, Actn1, I79_004731, I79_004732, I79_005408, I79_007398, Lmod2, Csrp3, I79_010752, Actn4, Zyx, Actn2, Pdlim1, I79_017170, Actn3, I79_020016, I79_025021, Nrap, I79_025533
Mixed, incl. The Nebulin repeat is present also in Las1. Tandem arrays of these repeats are known to bind actin., and Telethonin binding: Lmod3, I79_005408, I79_007398, Lmod2, Csrp3, I79_017170, Actn3, I79_020016, I79_025021, Nrap, I79_025533
Telethonin binding, and Regulation of twitch skeletal muscle contraction: I79_005408, Csrp3, I79_017170, Actn3, I79_020016
EF-hand, Ca insensitive, and Zasp-like motif: Actn1, I79_010752, Actn4, Zyx, Actn2, Pdlim1
Mixed, incl. Cardiac muscle thin filament assembly, and Sarcomerogenesis: Trim54, Tmod4, Tcap, I79_005834, Ttn, I79_010128, I79_010129, Trim63, Neb, I79_023890, I79_025192
Sarcomerogenesis, and Protein kinase: Tcap, Ttn, I79_010128, I79_010129, Trim63
Mixed, incl. CLEC7A (Dectin-1) induces NFAT activation, and Calmodulin-dependent protein kinase activity: I79_000133, I79_001200, I79_002177, Chp1, I79_004432, Kcnh1, Iqgap2, Kcnh5, Slc9a2, Slc9a4, I79_006638, I79_006759, Hpca, H671_1g2559, Nfatc1, I79_008884, Ppp3r1, I79_009371, Iqgap3, I79_009656, I79_009659, Ppp3r2, I79_011228, Nfatc3, I79_011859, Rcan3, Rcan1, CgPICR_017756, I79_015685, Slc9a1, I79_016521, Camkk1, Hpcal1, I79_017694, I79_018847, Stpg4, I79_020786, I79_022301, Iqgap1, I79_022515, I79_022888, Fkbp3, Slc9a3, I79_023295, I79_023475, Nfatc2, I79_024023, I79_024580, Chp2, I79_024941, I79_025579, I79_026218
Mixed, incl. CaMK IV-mediated phosphorylation of CREB, and Calcium/calmodulin-dependent protein kinase II, association-domain: I79_000133, I79_002177, I79_004432, Kcnh1, Iqgap2, Kcnh5, I79_006638, I79_006759, Hpca, H671_1g2559, I79_008884, Iqgap3, I79_009656, I79_009659, I79_011228, I79_011859, CgPICR_017756, I79_015685, Camkk1, Hpcal1, I79_018847, Stpg4, I79_020786, I79_022301, Iqgap1, I79_023295, I79_024023, I79_024941, I79_025579, I79_026218
Mixed, incl. CaMK IV-mediated phosphorylation of CREB, and RasGAP C-terminus: I79_000133, I79_004432, Kcnh1, Iqgap2, Kcnh5, I79_006638, Hpca, Iqgap3, I79_009656, I79_009659, I79_011228, I79_011859, CgPICR_017756, I79_015685, Camkk1, Hpcal1, I79_018847, Stpg4, I79_020786, I79_022301, Iqgap1, I79_023295, I79_024941, I79_025579, I79_026218
Mixed, incl. Potassium channel, voltage-dependent, EAG, and Calcium/calmodulin-dependent protein kinase II, association-domain: I79_004432, Kcnh1, Kcnh5, I79_006638, I79_009659, I79_011859, I79_015685, Hpcal1, Stpg4, I79_022301, I79_026218
Mixed, incl. rRNA 5-end processing, and Domain of unknown function DUF4217: Rbm19, Rbm34, I79_008533, Ddx56, Ddx24, I79_022576
Calcium/calmodulin-dependent protein kinase II, association-domain, and Response to ketamine: I79_011859, I79_015685, Hpcal1, Stpg4, I79_022301, I79_026218
CaMK IV-mediated phosphorylation of CREB, and RasGAP C-terminus: I79_000133, Iqgap2, Hpca, Iqgap3, I79_011228, CgPICR_017756, Camkk1, I79_018847, I79_020786, Iqgap1, I79_024941, I79_025579
RasGAP C-terminus, and Reactive gliosis: I79_000133, Iqgap2, Iqgap3, CgPICR_017756, I79_020786, Iqgap1
CaMK IV-mediated phosphorylation of CREB: Hpca, I79_011228, Camkk1, I79_018847, I79_024941
Mixed, incl. calcineurin-NFAT signaling cascade, and Positive regulation of sodium:proton antiporter activity: I79_001200, Chp1, Slc9a2, Slc9a4, Nfatc1, Ppp3r1, I79_009371, Ppp3r2, Nfatc3, Rcan3, Rcan1, Slc9a1, I79_016521, I79_017694, I79_022515, I79_022888, Fkbp3, Slc9a3, I79_023475, Nfatc2, I79_024580, Chp2
calcineurin-NFAT signaling cascade, and Calcineurin B protein: I79_001200, Nfatc1, Ppp3r1, Ppp3r2, Nfatc3, Rcan1, I79_017694, I79_022515, Fkbp3, I79_023475, Nfatc2
Nuclear factor of activated T cells (NFAT), and Calcineurin complex: Nfatc1, Ppp3r1, Nfatc3, I79_023475, Nfatc2
PP2B, and FKBP3, basic tilted helix bundle domain: I79_001200, Rcan1, I79_017694, I79_022515, Fkbp3
Sodium/hydrogen exchanger, regulatory region, and Positive regulation of sodium:proton antiporter activity: Chp1, Slc9a2, Slc9a4, Slc9a1, Slc9a3, Chp2
UNC-45/Cro1/She4, central domain, and Class V myosin, motor domain: I79_000129, I79_001088, I79_001833, Unc45a, Samd3
Mixed, incl. Intermediate filament head, DNA-binding domain, and Maintenance of mitochondrion location: I79_001258, Map2, Calb2, Pxdn, I79_009594, Vim, CgPICR_002764, CgPICR_020194, CgPICR_000709, I79_011213, Gfap, CgPICR_013910, H671_2g6716, I79_016663, CgPICR_017546, Sdf4, Des, Alb, CgPICR_012401, I79_022257, Pvalb, I79_025220
Mixed, incl. Intermediate filament head, DNA-binding domain, and Calcium ion binding involved in regulation of cytosolic calcium ion concentration: I79_001258, Map2, Calb2, I79_009594, Vim, I79_011213, Gfap, H671_2g6716, I79_016663, Sdf4, Des, Pvalb
